Organism: Streptomyces cadmiisoli. Proteins placed by automatic annotation (unreviewed entries).

Other members. Genes: hpnD (DN051_08525, A0A2Z4IUQ8), DN051_36075 (A0A2Z4J883)

Pathway: phytoene biosynthesis (carotenoid biosynthesis) in Streptomyces cadmiisoli.
